EMBL GEMs Bacillus solimangrovi GH2 4: Glyoxylate Metabolism
Organism: Bacillus solimangrovi GH2 4
3 reactions and 2 genes.
The model file names no subsystems; reactions are grouped by the subsystem or pathway that their identifiers have in BiGG, VMH, KEGG or MetaCyc, so a group may be only a fragment of its pathway.

1. Glycerate kinase (GLYCK), EC 2.7.1.31
   ATP + (R)-Glycerate => 3-Phospho-D-glycerate + ADP + H+  (cytosol)
   Genes: WP_069716916.1

2. Glycolate dehydrogenase (NAD) (GLYCLTDx), EC 1.1.1.79
   Glyoxylate + H+ + NADH => Glycolate + NAD+  (cytosol)
   Genes: WP_069715945.1

3. Glycolate dehydrogenase (NADP) (GLYCLTDy), EC 1.1.1.79
   Glyoxylate + H+ + NADPH => Glycolate + NADP+  (cytosol)
   Genes: WP_069715945.1

Genes: WP_069716916.1, WP_069715945.1